RNA biosynthesis > DNA-dependent RNA polymerase (Pol) complexes > Pol II catalytic components > subunit 2
Zostera marina, MapMan bin assignment (PLAZA 5.0)

Identifier: 15.1.2.2
Parent bin: RNA biosynthesis > DNA-dependent RNA polymerase (Pol) complexes > Pol II catalytic components

Genes assigned to this bin (1):
- Zosma01g03870
